thiosulfate disproportionation IV (rhodanese)

Organism: Brassica oleracea var. capitata
Source: Boleracea_capitataCyc enzyme list, placed on PMN pathways by enzyme name (computationally predicted pathway/genome database)

Identifier: PWY-5350
Pathway class: Thiosulfate Disproportionation
Evidence in the reference record: experimental

Summary (from the reference record of this pathway):
Cyanide may be produced in plants during a number of biochemical processes including cyanogenic glucoside degradation and ethylene biosynthesis I (plants) (rev in ). Cyanide is quite toxic and plants need mechanisms to protect themselves from this compound. β-cyanoalanine synthases appear to play a primary role in cyanide detoxification in plants (shown in the cyanide degradation pathway), however, other mechansims, such as the thiosulfanate disproportionation depicted in this pathway, may also be part of the cyanide detoxification process. Although the majority of cyanide may be actively metabolised by plants, cyanide may also contribute to the regulation of several plant processes such as ethylene biosynthesis, nitrate assimiliation, and seed germination. Arabidopsis plants have been shown to have thiosulfate sulfurtransferase activity that increases during the 5th and 6th week of the plant growth period [PMID 17408957]. Several sulfurtransferase enzymes have been shown to accept thiosulfate as a substrate in vitro, including ST1 (3-mercaptopyruvate sulfurtransferase), ST2 (3-mercaptopyruvate sulfurtransferase), and ST16 (sulfurtransferase), however, based on their low activity with this substrate, these are not good candidates for participating in this pathway in vivo [PMID 12482606, 10951223]. However, STR18 shows a high degree of activity in vitro [PMID 12482606] and its expression levels are only detectable in 5 and 6 week-old plants, closely matching the rise in thiosulfate sulfurtransferase activity observed in mature plants [PMID 17408957].

Steps:
1. thiosulfate + hydrogen cyanide => 2 H+ + sulfite + thiocyanate (EC 2.8.1.1; THIOSULFATE-SULFURTRANSFERASE-RXN; location: periplasm (sensu Gram-negative Bacteria), cytosol)
   enzyme: thiosulfate sulfurtransferase, encoded by Bol037784, Bol019305, Bol038225, Bol027240, Bol027147, Bol021521, Bol038520

Genes (7): Bol037784, Bol019305, Bol038225, Bol027240, Bol027147, Bol021521, Bol038520
